# Alcoholism - Macrotis lagotis (bilby)
KEGG pathway mlao05034
Organism: Macrotis lagotis (bilby) (Eukaryotes > Animals > Mammals > other Metatheria)
The steps and any description are KEGG's general ones. This genome's genes are matched to them by orthology.
Only part of this genome's gene assignments is listed here.
Class: Human Diseases > Substance dependence

Interactions and regulation (reference wiring, genes placed by orthology)
* Key: -> activation, -| inhibition, => induced expression, =| repressed expression, --- binding, -+- dissociation, ..> indirect effect, -/- lost interaction, ... state change.
* Ethanol -| GRIN1 group (GRIN1, GRIN2A, GRIN2B, GRIN2C, GRIN2D, GRIN3A, GRIN3B)
* HDAC2 group (HDAC2, HDAC1, HDAC3, HDAC4, HDAC5, HDAC6, HDAC7, HDAC8, HDAC9, HDAC10, HDAC11) --- the complex of 141488545 [H2A] + 141514434 [H2B]
* Dopamine -> DRD2; DRD1
* DRD2 -> GNAI3 group (GNAI3, GNAI1, GNAI2, GNAO1, GNB1, GNB2, GNB5, GNG3, GNG4, GNG5, GNG7, GNG8, GNG10, GNG12, GNG13, GNGT1, GNGT2, 141495117 [GNG11])
* GNAI3 group -> ADCY5
* ADCY5 -> 3',5'-Cyclic AMP
* 3',5'-Cyclic AMP -> PRKACA/PRKACB/141500013 [PKA]
* PRKACA/PRKACB/141500013 [PKA] -> CREB1 group (CREB1, ATF2, ATF4, CREB3L2, CREB3, CREB3L3, CREB3L4, CREB3L1, CREB5, ATF6B) (phosphorylation)
* CREB1 group => CRH; 141493622 [NPY]; BDNF
* BDNF -> NTRK2
* DRD1 -> GNAS
* GNAS -> ADCY5
* Ethanol -| SLC29A2/SLC29A3/SLC29A1
* Adenosine -> ADORA2A/ADORA2B
* ADORA2A/ADORA2B -> GNAS
* SOS1/SOS2 -> HRAS/KRAS/NRAS
* HRAS/KRAS/NRAS -> ARAF/BRAF/RAF1
* ARAF/BRAF/RAF1 -> MAP2K1/141522752 [MAP2K1] (phosphorylation)
* MAP2K1/141522752 [MAP2K1] -> MAPK3/MAPK1 (phosphorylation)
* MAPK3/MAPK1 => PDYN (indirect effect)
* CALM1/141494992 [CALM] -> CAMKK1/CAMKK2; HRAS/KRAS/NRAS
* MAPK3/MAPK1 -> CREB1 group (indirect effect)
* CREB1 group => FOSB
* CAMKK1/CAMKK2 -> CAMK4
* CAMK4 -> CREB1 group (phosphorylation)
* PKIA -| PRKACA/PRKACB/141500013 [PKA]
* PRKACA/PRKACB/141500013 [PKA] -> PPP1R1B; GRIN1 group (phosphorylation)
* PPP1R1B -| PPP1CC group (PPP1CC, PPP1CB, PPP1CA, 141515072 [PPP1C])
* PPP1CC group -| GRIN1 group (dephosphorylation)

Genes
* 141506931: monoamine oxidase [K00274; EC 1.4.3.4]
* MAOA (141506932): monoamine oxidase [K00274; EC 1.4.3.4]
* CAMKK1 (141490548): calcium/calmodulin-dependent protein kinase kinase 1 [K00908; EC 2.7.11.17]
* DDC (141496121): aromatic-L-amino-acid/L-tryptophan decarboxylase [K01593; EC 4.1.1.28, 4.1.1.105]
* 141494992: calmodulin-alpha-like [K02183]
* CALM1 (141522247): calmodulin-1 [K02183]
* HRAS (141518566): GTPase HRas [K02833]
* SOS1 (141500800): son of sevenless [K03099]
* SOS2 (141506565): son of sevenless [K03099]
* DRD1 (141506002): dopamine receptor D1 [K04144]
* DRD2 (141488420): dopamine receptor D2 [K04145]
* ADORA2A (141497150): adenosine receptor A2a [K04266]
* ADORA2B (141488858): adenosine receptor A2b [K04267]
* 141500013: protein kinase A [K04345; EC 2.7.11.11]
* PRKACA (141500440): protein kinase A [K04345; EC 2.7.11.11]
* PRKACB (141512685): protein kinase A [K04345; EC 2.7.11.11]
* GNG12 (141512350): guanine nucleotide-binding protein G(I)/G(S)/G(O) subunit gamma-12 [K04347]
* BDNF (141516521): brain-derived neurotrophic factor [K04355]
* NTRK2 (141495383): neurotrophic tyrosine kinase receptor type 2 [K04360; EC 2.7.10.1]
* GRB2 (141514095): growth factor receptor-bound protein 2 [K04364]
* BRAF (141492855): B-Raf proto-oncogene serine/threonine-protein kinase [K04365; EC 2.7.11.1]
* RAF1 (141496234): RAF proto-oncogene serine/threonine-protein kinase [K04366; EC 2.7.11.1]
* MAP2K1 (141521659): mitogen-activated protein kinase kinase 1 [K04368; EC 2.7.12.2]
* 141522752: mitogen-activated protein kinase kinase 1 [K04368; EC 2.7.12.2]
* MAPK3 (141495705): mitogen-activated protein kinase 1/3 [K04371; EC 2.7.11.24]
* MAPK1 (141502056): mitogen-activated protein kinase 1/3 [K04371; EC 2.7.11.24]
* ATF4 (141515428): cyclic AMP-dependent transcription factor ATF-4 [K04374]
* ATF2 (141507730): cyclic AMP-dependent transcription factor ATF-2 [K04450]
* GNAO1 (141505443): guanine nucleotide-binding protein G(o) subunit alpha [K04534]
* GNB1 (141509290): guanine nucleotide-binding protein G(I)/G(S)/G(T) subunit beta-1 [K04536]
* GNB2 (141514483): guanine nucleotide-binding protein G(I)/G(S)/G(T) subunit beta-2 [K04537]
* GNB5 (141521774): guanine nucleotide-binding protein subunit beta-5 [K04539]
* GNG3 (141518894): guanine nucleotide-binding protein G(I)/G(S)/G(O) subunit gamma-3 [K04540]
* GNG4 (141511204): guanine nucleotide-binding protein G(I)/G(S)/G(O) subunit gamma-4 [K04541]
* GNG5 (141512681): guanine nucleotide-binding protein G(I)/G(S)/G(O) subunit gamma-5 [K04542]
* GNG7 (141500981): guanine nucleotide-binding protein G(I)/G(S)/G(O) subunit gamma-7 [K04543]
* GNG8 (141491908): guanine nucleotide-binding protein G(I)/G(S)/G(O) subunit gamma-8 [K04544]
* GNG10 (141501789): guanine nucleotide-binding protein G(I)/G(S)/G(O) subunit gamma-10 [K04545]
* 141495117: guanine nucleotide-binding protein G(I)/G(S)/G(O) subunit gamma-11 [K04546]
* GNG13 (141495595): guanine nucleotide-binding protein G(I)/G(S)/G(O) subunit gamma-13 [K04547]
* GNGT1 (141495116): guanine nucleotide-binding protein G(T) subunit gamma-T1 [K04548]
* GNGT2 (141513912): guanine nucleotide-binding protein G(I)/G(S)/G(O) subunit gamma-T2 [K04549]
* GNAI3 (141488353): guanine nucleotide-binding protein G(i) subunit alpha [K04630]
* GNAI1 (141493117): guanine nucleotide-binding protein G(i) subunit alpha [K04630]
* GNAI2 (141496010): guanine nucleotide-binding protein G(i) subunit alpha [K04630]
* GNAS (141504944): guanine nucleotide-binding protein G(s) subunit alpha [K04632]
* SLC6A3 (141498239): solute carrier family 6 (neurotransmitter transporter, dopamine) member 3 [K05036]
* GRIN1 (141505066): glutamate receptor ionotropic, NMDA 1 [K05208]
* GRIN2A (141495248): glutamate receptor ionotropic, NMDA 2A [K05209]
* GRIN2B (141493340): glutamate receptor ionotropic, NMDA 2B [K05210]
* GRIN2C (141514117): glutamate receptor ionotropic, NMDA 2C [K05211]
* GRIN2D (141509931): glutamate receptor ionotropic, NMDA 2D [K05212]
* GRIN3A (141496507): glutamate receptor ionotropic, NMDA 3A [K05213]
* GRIN3B (141500926): glutamate receptor ionotropic, NMDA 3B [K05214]
* 141493622: neuropeptide Y [K05232]
* CRH (141502364): corticotropin-releasing hormone [K05256]
* CAMK4 (141500911): calcium/calmodulin-dependent protein kinase IV [K05869; EC 2.7.11.17]
* CREB1 (141491015): cyclic AMP-responsive element-binding protein 1 [K05870]
* HDAC2 (141487830): histone deacetylase 1/2 [K06067; EC 3.5.1.98]
* HDAC1 (141508787): histone deacetylase 1/2 [K06067; EC 3.5.1.98]
* PPP1CC (141501573): serine/threonine-protein phosphatase PP1 catalytic subunit [K06269; EC 3.1.3.16]
* PPP1CB (141504658): serine/threonine-protein phosphatase PP1 catalytic subunit [K06269; EC 3.1.3.16]
* 141515072: serine/threonine-protein phosphatase PP1 catalytic subunit [K06269; EC 3.1.3.16]
* PPP1CA (141518690): serine/threonine-protein phosphatase PP1 catalytic subunit [K06269; EC 3.1.3.16]
* SHC1 (141513493): SHC-transforming protein 1 [K06279]
* CAMKK2 (141501538): calcium/calmodulin-dependent protein kinase kinase 2 [K07359; EC 2.7.11.17]
* KRAS (141493218): GTPase KRas [K07827]
* NRAS (141488434): GTPase NRas [K07828]
* ADCY5 (141507221): adenylate cyclase 5 [K08045; EC 4.6.1.1]
* SLC18A1 (141514402): MFS transporter, DHA1 family, solute carrier family 18 (vesicular amine transporter), member A1/2 [K08155]
* SLC18A2 (141521235): MFS transporter, DHA1 family, solute carrier family 18 (vesicular amine transporter), member A1/2 [K08155]
* ARAF (141497907): A-Raf proto-oncogene serine/threonine-protein kinase [K08845; EC 2.7.11.1]
* FOSB (141509609): protein FosB [K09029]
* CREB5 (141494410): cyclic AMP-responsive element-binding protein 5 [K09047]
* CREB3L2 (141492890): cyclic AMP-responsive element-binding protein 3 [K09048]
* CREB3 (141495172): cyclic AMP-responsive element-binding protein 3 [K09048]
* CREB3L3 (141500643): cyclic AMP-responsive element-binding protein 3 [K09048]
* CREB3L4 (141513520): cyclic AMP-responsive element-binding protein 3 [K09048]
* CREB3L1 (141518494): cyclic AMP-responsive element-binding protein 3 [K09048]
* ATF6B (141523448): cyclic AMP-dependent transcription factor ATF-6 beta [K09049]
* 141488545: histone H2A type 2-B [K11251]
* 141514434: histone H2B type 2-E [K11252]
* 141488537: histone H3 [K11253]
* H3-3A (141513206): histone H3.3 [K11253]
* H3-3B (141514078): histone H3.3 [K11253]
* 141514437: histone H3 [K11253]
* 141488531: histone H4 [K11254]
* 141488534: histone H4 [K11254]
* HDAC3 (141506206): histone deacetylase 3 [K11404; EC 3.5.1.98]
* HDAC8 (141491146): histone deacetylase 8 [K11405; EC 3.5.1.98]
* HDAC4 (141489133): histone deacetylase 4/5 [K11406; EC 3.5.1.98]
* HDAC5 (141513936): histone deacetylase 4/5 [K11406; EC 3.5.1.98]
* HDAC6 (141502261): histone deacetylase 6 [K11407; EC 3.5.1.98]
* HDAC7 (141514678): histone deacetylase 7 [K11408; EC 3.5.1.98]
* HDAC9 (141494345): histone deacetylase 9 [K11409; EC 3.5.1.98]
* HDAC11 (141496150): histone deacetylase 11 [K11418; EC 3.5.1.98]
* SLC29A2 (141518725): solute carrier family 29 (equilibrative nucleoside transporter), member 1/2/3 [K15014]
* SLC29A3 (141520870): solute carrier family 29 (equilibrative nucleoside transporter), member 1/2/3 [K15014]
* SLC29A1 (141523678): solute carrier family 29 (equilibrative nucleoside transporter), member 1/2/3 [K15014]
* PPP1R1B (141513837): protein phosphatase 1 regulatory subunit 1B [K15494]
* PDYN (141505379): proenkephalin B (prodynorphin) [K15840]
* PKIA (141497488): cAMP-dependent protein kinase inhibitor alpha [K15985]
* SHC2 (141497632): SHC-transforming protein 2 [K17447]
* SHC4 (141521806): SHC-transforming protein 4 [K17449]
* HDAC10 (141515530): histone deacetylase 10 [K18671; EC 3.5.1.98]
